LPS core biosynthesis in Pseudoxanthomonas suwonensis 11-1

Class: Bacterial outer membrane biogenesis. Proteins placed by automatic annotation (unreviewed entries).

Member: lipid IVA 3-deoxy-D-manno-octulosonic acid transferase (EC 2.4.99.12). Genes: Psesu_0429 (E6WQ39)
  lipid IVA (E. coli) + CMP-3-deoxy-beta-D-manno-octulosonate = alpha-Kdo-(2->6)-lipid IVA (E. coli) + CMP + H(+) [RHEA:28066]
Member: 3-deoxy-D-manno-octulosonic acid kinase (EC 2.7.1.166). Genes: kdkA (Psesu_2026, E6WUT8)
  an alpha-Kdo-(2->6)-lipid IVA + ATP = a 4-O-phospho-alpha-Kdo-(2->6)-lipid IVA + ADP + H(+) [RHEA:74271]
